Organism: Bacillus coahuilensis p1.1.43. Proteins placed by automatic annotation (unreviewed entries).

Sub-pathway: 5-aminolevulinate from L-glutamyl-tRNA(Glu)
Step 1 of 2: glutamyl-tRNA reductase (EC 1.2.1.70). Genes: hemA (Q75_10975, A0A147K769)
  (S)-4-amino-5-oxopentanoate + tRNA(Glu) + NADP(+) = L-glutamyl-tRNA(Glu) + NADPH + H(+) [RHEA:12344]
Step 2 of 2: glutamate-1-semialdehyde 2,1-aminomutase (EC 5.4.3.8). Genes: hemL (Q75_10945, A0A147K753), hemL (Q75_02600, A0A147KBI8)
  (S)-4-amino-5-oxopentanoate = 5-aminolevulinate [RHEA:14265]

Sub-pathway: coproporphyrinogen-III from 5-aminolevulinate
Step 1 of 4: porphobilinogen synthase (EC 4.2.1.24). Genes: Q75_10950 (A0A147K7D5)
  2 5-aminolevulinate = porphobilinogen + 2 H2O + H(+) [RHEA:24064]
Step 3 of 4: uroporphyrinogen-III synthase (EC 4.2.1.75). Genes: Q75_10960 (A0A147K7B9)
  hydroxymethylbilane = uroporphyrinogen III + H2O [RHEA:18965]
Step 4 of 4: uroporphyrinogen decarboxylase (EC 4.1.1.37). Genes: hemE (Q75_04170, A0A147KAH8)
  uroporphyrinogen III + 4 H(+) = coproporphyrinogen III + 4 CO2 [RHEA:19865]

Pathway: protoporphyrin-IX biosynthesis (porphyrin-containing compound metabolism) in Bacillus coahuilensis p1.1.43.
